Organism: Cucumis sativus L.
Source: MapMan bin assignment (PLAZA 5.0)

Glycinebetaine biosynthesis (2):
CsaV3_1G001830, CsaV3_1G043980

MapMan bin: Secondary metabolism > betaines
Identifier: 9.3
Parent bin: Secondary metabolism
Child terms with annotated genes: Secondary metabolism > betaines > glycinebetaine biosynthesis (2)
